Protoporphyrin-IX biosynthesis in Chryseobacterium nematophagum

Class: Porphyrin-containing compound metabolism. Proteins placed by automatic annotation (unreviewed entries).

Sub-pathway: 5-aminolevulinate from L-glutamyl-tRNA(Glu)
Step 1 of 2: glutamyl-tRNA reductase (EC 1.2.1.70). Genes: hemA (D1632_02860, A0A3M7LFH7)
  (S)-4-amino-5-oxopentanoate + tRNA(Glu) + NADP(+) = L-glutamyl-tRNA(Glu) + NADPH + H(+) [RHEA:12344]
Step 2 of 2: glutamate-1-semialdehyde 2,1-aminomutase (EC 5.4.3.8). Genes: hemL (D1632_07330, A0A3M7LBL9)
  (S)-4-amino-5-oxopentanoate = 5-aminolevulinate [RHEA:14265]

Sub-pathway: coproporphyrinogen-III from 5-aminolevulinate
Step 1 of 4: porphobilinogen synthase (EC 4.2.1.24). Genes: D1632_06790 (A0A3M7LBC5)
  2 5-aminolevulinate = porphobilinogen + 2 H2O + H(+) [RHEA:24064]
Step 4 of 4: uroporphyrinogen decarboxylase (EC 4.1.1.37). Genes: hemE (D1632_02845, A0A3M7LEF6)
  uroporphyrinogen III + 4 H(+) = coproporphyrinogen III + 4 CO2 [RHEA:19865]

Sub-pathway: protoporphyrinogen-IX from coproporphyrinogen-III (AdoMet route)
Step 1 of 1: coproporphyrinogen dehydrogenase (EC 1.3.98.3). Genes: hemN (D1632_09350, A0A3M7LB87)
  coproporphyrinogen III + 2 S-adenosyl-L-methionine = protoporphyrinogen IX + 2 5'-deoxyadenosine + 2 L-methionine + 2 CO2 [RHEA:15425]

Sub-pathway: protoporphyrin-IX from protoporphyrinogen-IX
Step 1 of 1. Genes: D1632_13215 (A0A3M7LAK6)
  protoporphyrinogen IX + 3 A = protoporphyrin IX + 3 AH2 [RHEA:62000]
